# Porphyrin metabolism - Kwoniella bestiolae
KEGG pathway kbi00860
Organism: Kwoniella bestiolae (Eukaryotes > Fungi > Basidiomycetes > Tremellomycetes)
The steps and any description are KEGG's general ones. This genome's genes are matched to them by orthology.
Class: Metabolism > Metabolism of cofactors and vitamins

Porphyrins are a group of chemical compounds with the backbone ring structure consisting of four linked pyrrole units. Metal complexes of porphyrins, as well as those of corrinoids with the one-carbon shorter ring structure, play important biological roles. They include iron-containing heme, magnesium-containing chlorophyll, nickel-containing coenzyme F430 and cobalt-containing cobamide (such as vitamin B12 coenzyme) as shown in this map.

Heme biosynthesis, animals and fungi, glycine => heme (module M00868, complete in this genome)
Step 1: Glycine => 5-Aminolevulinate. Succinyl-CoA + Glycine <=> 5-Aminolevulinate + CoA + CO2 (R00830, EC 2.3.1.37). Catalysed by 5-aminolevulinate synthase: I302_104872 (30213456).
Step 2: 5-Aminolevulinate => Porphobilinogen. 2 5-Aminolevulinate <=> Porphobilinogen + 2 H2O (R00036, EC 4.2.1.24). Catalysed by porphobilinogen synthase: I302_106088 (30209613).
Step 3: Porphobilinogen => Hydroxymethylbilane. 4 Porphobilinogen + H2O <=> Hydroxymethylbilane + 4 Ammonia (R00084, EC 2.5.1.61). Catalysed by hydroxymethylbilane synthase: I302_104362 (30207469).
Step 4: Hydroxymethylbilane => Uroporphyrinogen III. Hydroxymethylbilane <=> Uroporphyrinogen III + H2O (R03165, EC 4.2.1.75). Catalysed by uroporphyrinogen-III synthase: I302_103488 (30206588).
Step 5: Uroporphyrinogen III => Coproporphyrinogen III. Uroporphyrinogen III <=> Coproporphyrinogen III + 4 CO2 (R03197, EC 4.1.1.37). Catalysed by uroporphyrinogen decarboxylase: I302_105493 (30213174).
Step 6: Coproporphyrinogen III => Protoporphyrinogen IX. Coproporphyrinogen III + Oxygen <=> Protoporphyrinogen IX + 2 CO2 + 2 H2O (R03220, EC 1.3.3.3). Catalysed by coproporphyrinogen III oxidase: I302_108682 (30212217).
Step 7: Protoporphyrinogen IX => Protoporphyrin. Protoporphyrinogen IX + 3 Oxygen <=> Protoporphyrin + 3 Hydrogen peroxide (R03222, EC 1.3.3.4). Catalysed by protoporphyrinogen/coproporphyrinogen III oxidase: I302_108435 (30211590).
Step 8: Protoporphyrin => Heme. Protoporphyrin + Fe2+ <=> Heme + 2 H+ (R00310, EC 4.98.1.1). Catalysed by protoporphyrin/coproporphyrin ferrochelatase: I302_101493 (30204575).

Heme biosynthesis, plants and bacteria, glutamate => heme (module M00121, partly present)
Step 1: L-Glutamate => L-Glutamyl-tRNA(Glu). tRNA(Glu) + L-Glutamate + ATP <=> L-Glutamyl-tRNA(Glu) + Diphosphate + AMP (R05578, EC 6.1.1.17). Catalysed by glutamyl-tRNA synthetase: I302_101463 (30204545), I302_103906 (30207010).
Step 2: L-Glutamyl-tRNA(Glu) => (S)-4-Amino-5-oxopentanoate. Reaction R04109. No gene is listed for this step.
Step 3: (S)-4-Amino-5-oxopentanoate => 5-Aminolevulinate. 5-Aminolevulinate <=> (S)-4-Amino-5-oxopentanoate (R02272, EC 5.4.3.8). Catalysed by glutamate-1-semialdehyde 2,1-aminomutase: I302_101585 (30204666).
Step 4: 5-Aminolevulinate => Porphobilinogen. Reaction R00036 (I302_106088), as in step 2 of module M00868.
Step 5: Porphobilinogen => Hydroxymethylbilane. Reaction R00084 (I302_104362), as in step 3 of module M00868.
Step 6: Hydroxymethylbilane => Uroporphyrinogen III. Reaction R03165 (I302_103488), as in step 4 of module M00868.
Step 7: Uroporphyrinogen III => Coproporphyrinogen III. Reaction R03197 (I302_105493), as in step 5 of module M00868.
Step 8: Coproporphyrinogen III => Protoporphyrinogen IX. Reaction R03220 (I302_108682), as in step 6 of module M00868.
Step 9: Protoporphyrinogen IX => Protoporphyrin. Reaction R03222 (I302_108435), as in step 7 of module M00868.
Step 10: Protoporphyrin => Heme. Reaction R00310 (I302_101493), as in step 8 of module M00868.

Siroheme biosynthesis, glutamyl-tRNA => siroheme (module M00846, partly present)
Step 1: L-Glutamyl-tRNA(Glu) => (S)-4-Amino-5-oxopentanoate. Reaction R04109. No gene is listed for this step.
Step 2: (S)-4-Amino-5-oxopentanoate => 5-Aminolevulinate. Reaction R02272 (I302_101585), as in step 3 of module M00121.
Step 3: 5-Aminolevulinate => Porphobilinogen. Reaction R00036 (I302_106088), as in step 2 of module M00868.
Step 4: Porphobilinogen => Hydroxymethylbilane. Reaction R00084 (I302_104362), as in step 3 of module M00868.
Step 5: Hydroxymethylbilane => Uroporphyrinogen III. Reaction R03165 (I302_103488), as in step 4 of module M00868.
Step 6: Uroporphyrinogen III => Precorrin 2. 2 S-Adenosyl-L-methionine + Uroporphyrinogen III <=> 2 S-Adenosyl-L-homocysteine + Precorrin 2 (R03194, EC 2.1.1.107). Catalysed by uroporphyrin-III C-methyltransferase: I302_109170 (30212715).
Step 7: Precorrin 2 => Sirohydrochlorin. Precorrin 2 + NAD+ <=> Sirohydrochlorin + NADH + H+ (R03947, EC 1.3.1.76). Catalysed by precorrin-2 dehydrogenase / sirohydrochlorin ferrochelatase: I302_101412 (30204493).
Step 8: Sirohydrochlorin => Siroheme. Siroheme + 2 H+ <=> Fe2+ + Sirohydrochlorin (R02864, EC 4.99.1.4). Catalysed by precorrin-2 dehydrogenase / sirohydrochlorin ferrochelatase: I302_101412.

Heme biosynthesis, bacteria, glutamyl-tRNA => coproporphyrin III => heme (module M00926, partly present)
Step 1: L-Glutamyl-tRNA(Glu) => (S)-4-Amino-5-oxopentanoate. Reaction R04109. No gene is listed for this step.
Step 2: (S)-4-Amino-5-oxopentanoate => 5-Aminolevulinate. Reaction R02272 (I302_101585), as in step 3 of module M00121.
Step 3: 5-Aminolevulinate => Porphobilinogen. Reaction R00036 (I302_106088), as in step 2 of module M00868.
Step 4: Porphobilinogen => Hydroxymethylbilane. Reaction R00084 (I302_104362), as in step 3 of module M00868.
Step 5: Hydroxymethylbilane => Uroporphyrinogen III. Reaction R03165 (I302_103488), as in step 4 of module M00868.
Step 6: Uroporphyrinogen III => Coproporphyrinogen III. Reaction R03197 (I302_105493), as in step 5 of module M00868.
Step 7: Coproporphyrinogen III => Coproporphyrin III. Coproporphyrinogen III + 3 Oxygen <=> Coproporphyrin III + 3 Hydrogen peroxide (R04178, EC 1.3.3.15). Catalysed by protoporphyrinogen/coproporphyrinogen III oxidase: I302_108435.
Step 8: Coproporphyrin III => Fe-coproporphyrin III. Fe-coproporphyrin III + 2 H+ <=> Coproporphyrin III + Fe2+ (R11329, EC 4.99.1.9). Catalysed by protoporphyrin/coproporphyrin ferrochelatase: I302_101493.
Step 9: Fe-coproporphyrin III => Heme. Reaction R11522. No gene is listed for this step.

Further reactions
Uroporphyrinogen I => Coproporphyrinogen I. Uroporphyrinogen I <=> Coproporphyrinogen I + 4 CO2 (R04972, EC 4.1.1.37). Catalysed by uroporphyrinogen decarboxylase: I302_105493.
Fe2+ => Fe3+. Oxygen + 4 Fe2+ + 4 H+ <=> 4 Fe3+ + 2 H2O (R00078, EC 1.16.3.1). Catalysed by frataxin: I302_109105 (30212649).
Bilirubin beta-diglucuronide => D-Urobilinogen. Bilirubin beta-diglucuronide + 2 H2O + 3 Reduced acceptor <=> D-Urobilinogen + 2 D-Glucuronate + 3 Acceptor (R04979, EC 3.2.1.31). Catalysed by beta-glucuronidase: I302_104666 (30213664).
Heme => Cytochrome c. Cytochrome c <=> Apocytochrome c + Heme (R02480, EC 4.4.1.17). Catalysed by cytochrome c heme-lyase: I302_101384 (30204466), I302_105671 (30209188).
Heme O => Heme A. Heme O + H2O + 2 Acceptor <=> Heme A + 2 Reduced acceptor (R07412, EC 1.17.99.9). Catalysed by heme a synthase: I302_102528 (30205616).
Heme => Biliverdin + Fe2+. Heme + 6 Reduced ferredoxin + 3 Oxygen + 6 H+ <=> Biliverdin + Fe2+ + CO + 6 Oxidized ferredoxin + 3 H2O (R11579, EC 1.14.15.20). Catalysed by heme oxygenase (biliverdin-producing, ferredoxin): I302_101510 (30204593).

Modules complete in this genome
Heme biosynthesis, animals and fungi, glycine => heme (M00868)
